CTP biosynthesis via de novo pathway in Prochlorococcus marinus str. MIT 9211

Class: Pyrimidine metabolism. Proteins placed by automatic annotation (unreviewed entries).

Sub-pathway: UDP from UMP (UMPK route)
Step 1 of 1: UMP kinase (EC 2.7.4.22). Genes: pyrH (P9211_05241, A9BEE5)
  UMP + ATP = UDP + ADP [RHEA:24400]
